Organism: Mus musculus
Source: Rat Genome Database disease ontology annotations
Evidence codes: ISO sequence orthology

Genes annotated directly (2):
- Foxa2 (forkhead box A2): ISO from ClinVar PMID:25741868
- Lhx3 (LIM homeobox protein 3): ISO from CTD; ISO from OMIM; ISO from ClinVar PMID:16199547

Disease: combined pituitary hormone deficiency 3
A combined pituitary hormone deficiency that has material basis in homozygous mutation in the LHX3 gene on chromosome 9q34.
Identifier: DOID:0061021
Synonyms: COMBINED PITUITARY HORMONE DEFICIENCY TYPE 3; combined pituitary hormone deficiency with rigid cervical spine; CPHD3; NON-ACQUIRED COMBINED PITUITARY HORMONE DEFICIENCY; Non-acquired combined pituitary hormone deficiency-deafness-rigid cervical spine syndrome; NON-ACQUIRED COMBINED PITUITARY HORMONE DEFICIENCY WITH SPINE ABNORMALITIES
Parent terms: is a autosomal recessive disease; is a sensorineural hearing loss; is a combined pituitary hormone deficiency
